Organism: Streptomyces piniterrae. Proteins placed by automatic annotation (unreviewed entries).

Other members. Genes: FCH28_32105 (A0A4U0MSH3)

Pathway: glycosylphosphatidylinositol-anchor biosynthesis (glycolipid biosynthesis) in Streptomyces piniterrae.
